A KEGG organism pathway
Organism: Arvicanthis niloticus (African grass rat) (Eukaryotes > Animals > Mammals > Rodents)
Projected from a reference pathway through KEGG orthologs, so not all of it need apply to this organism.

Interactions and regulation (reference wiring, genes placed by orthology)
* Key: -> activation, -| inhibition, => induced expression, =| repressed expression, --- binding, -+- dissociation, ..> indirect effect, -/- lost interaction, ... state change.
* Pex1 is linked to Pex6 (relation type not given)
* Pex6 is linked to Pex26 (relation type not given)
* Pex7 is linked to Pex5l/Pex5 (relation type not given)
* Pex5l/Pex5 is linked to Pex14 (relation type not given)
* Pex13 is linked to Pex14 (relation type not given)

Genes
* Idh2 (117705021): isocitrate dehydrogenase [NADP], mitochondrial [K00031; EC 1.1.1.42]
* Idh1 (117705387): isocitrate dehydrogenase [NADP] cytoplasmic [K00031; EC 1.1.1.42]
* Xdh (117716905): xanthine dehydrogenase/oxidase [K00106; EC 1.17.1.4, 1.17.3.2]
* Acox1 (117710130): peroxisomal acyl-coenzyme A oxidase 1 isoform X1 [K00232; EC 1.3.3.6]
* Acox3 (117712857): peroxisomal acyl-coenzyme A oxidase 3 [K00232; EC 1.3.3.6]
* 117718004: LOW QUALITY PROTEIN: peroxisomal acyl-coenzyme A oxidase 1-like [K00232; EC 1.3.3.6]
* Ddo (117724621): D-aspartate oxidase isoform X1 [K00272; EC 1.4.3.1]
* Dao (117698011): D-amino-acid oxidase [K00273; EC 1.4.3.3]
* Dao (143437585): D-amino-acid oxidase [K00273; EC 1.4.3.3]
* Pipox (117710853): peroxisomal sarcosine oxidase [K00306; EC 1.5.3.1, 1.5.3.7]
* Paox (117713570): peroxisomal N(1)-acetyl-spermine/spermidine oxidase isoform X2 [K00308; EC 1.5.3.13]
* Phyh (117714014): phytanoyl-CoA dioxygenase, peroxisomal isoform X1 [K00477; EC 1.14.11.18]
* 117701987: carnitine O-acetyltransferase isoform X1 [K00624; EC 2.3.1.7]
* Crat (117703511): carnitine O-acetyltransferase isoform X1 [K00624; EC 2.3.1.7]
* Gnpat (117722936): dihydroxyacetone phosphate acyltransferase isoform X1 [K00649; EC 2.3.1.42]
* 117708778: acyl-coenzyme A amino acid N-acyltransferase 2-like [K00659; EC 2.3.1.65, 3.1.2.27, 3.1.2.2]
* 117709136: acyl-coenzyme A amino acid N-acyltransferase 2-like [K00659; EC 2.3.1.65, 3.1.2.27, 3.1.2.2]
* 117709479: acyl-coenzyme A amino acid N-acyltransferase 2-like isoform X1 [K00659; EC 2.3.1.65, 3.1.2.27, 3.1.2.2]
* 117709552: bile acid-CoA:amino acid N-acyltransferase [K00659; EC 2.3.1.65, 3.1.2.27, 3.1.2.2]
* Agps (117703005): alkyldihydroxyacetonephosphate synthase, peroxisomal [K00803; EC 2.5.1.26]
* Agxt (117722471): serine--pyruvate aminotransferase [K00830; EC 2.6.1.44, 2.6.1.45, 2.6.1.51]
* Mvk (143437596): mevalonate kinase [K00869; EC 2.7.1.36]
* Mlycd (117723417): malonyl-CoA decarboxylase, mitochondrial [K01578; EC 4.1.1.9]
* Hmgcl (117709631): hydroxymethylglutaryl-CoA lyase, mitochondrial isoform X1 [K01640; EC 4.1.3.4]
* Hmgcll1 (117712343): 3-hydroxymethyl-3-methylglutaryl-CoA lyase, cytoplasmic [K01640; EC 4.1.3.4]
* Amacr (117723922): alpha-methylacyl-CoA racemase [K01796; EC 5.1.99.4]
* Acsl4 (117694344): long-chain-fatty-acid--CoA ligase 4 isoform X1 [K01897; EC 6.2.1.3]
* Acsl3 (117705061): long-chain-fatty-acid--CoA ligase 3 [K01897; EC 6.2.1.3]
* Acsl6 (117709937): long-chain-fatty-acid--CoA ligase 6 isoform X1 [K01897; EC 6.2.1.3]
* Acsl5 (117719581): long-chain-fatty-acid--CoA ligase 5 [K01897; EC 6.2.1.3]
* Acsl1 (117721592): long-chain-fatty-acid--CoA ligase 1 isoform X1 [K01897; EC 6.2.1.3]
* Nudt13 (117705977): NAD(P)H pyrophosphatase NUDT13, mitochondrial isoform X3 [K03426; EC 3.6.1.22]
* Nudt12 (117722591): NAD-capped RNA hydrolase NUDT12 [K03426; EC 3.6.1.22]
* Cat (117704226): catalase [K03781; EC 1.11.1.6]
* Sod2 (143440059): superoxide dismutase [Mn], mitochondrial [K04564; EC 1.15.1.1]
* Sod1 (117718197): superoxide dismutase [Cu-Zn] [K04565; EC 1.15.1.1]
* Abcd1 (117694398): ATP-binding cassette sub-family D member 1 isoform X1 [K05675; EC 7.6.2.4]
* Abcd2 (117719217): ATP-binding cassette sub-family D member 2 [K05676; EC 7.6.2.4]
* Abcd3 (117706934): ATP-binding cassette sub-family D member 3 isoform X1 [K05677; EC 7.6.2.4]
* Abcd4 (143436972): lysosomal cobalamin transporter ABCD4 isoform X1 [K05678; EC 7.6.2.8]
* Crot (117720598): peroxisomal carnitine O-octanoyltransferase [K05940; EC 2.3.1.137]
* Pex2 (117718893): peroxisome biogenesis factor 2 isoform X1 [K06664; EC 2.3.2.27, 2.3.2.36]
* 117693387: 3-ketoacyl-CoA thiolase A, peroxisomal [K07513; EC 2.3.1.16]
* Acaa1 (117693733): 3-ketoacyl-CoA thiolase, peroxisomal [K07513; EC 2.3.1.16]
* 117702132: peroxisomal bifunctional enzyme-like [K07514; EC 4.2.1.17, 1.1.1.35, 5.3.3.8]
* Ehhadh (117717517): peroxisomal bifunctional enzyme isoform X1 [K07514; EC 4.2.1.17, 1.1.1.35, 5.3.3.8]
* Pecr (117705460): peroxisomal trans-2-enoyl-CoA reductase isoform X1 [K07753; EC 1.3.1.38]
* Ephx2 (117706330): bifunctional epoxide hydrolase 2 isoform X1 [K08726; EC 3.3.2.10, 3.1.3.76]
* Slc27a2 (117703721): LOW QUALITY PROTEIN: long-chain fatty acid transport protein 2 [K08746; EC 6.2.1.-, 6.2.1.3]
* Scp2 (117708981): sterol carrier protein 2 isoform X1 [K08764; EC 2.3.1.176]
* Acox2 (117706119): peroxisomal acyl-coenzyme A oxidase 2 [K10214; EC 1.17.99.3]
* 117706355: dehydrogenase/reductase SDR family member 4 [K11147; EC 1.1.-.-]
* Prdx5 (117694874): peroxiredoxin-5, mitochondrial isoform X1 [K11187; EC 1.11.1.24]
* Hao1 (117703858): 2-Hydroxyacid oxidase 1 [K11517; EC 1.1.3.15]
* Hao2 (117707496): 2-Hydroxyacid oxidase 2 isoform X1 [K11517; EC 1.1.3.15]
* Acot8 (117702465): acyl-coenzyme A thioesterase 8 isoform X1 [K11992; EC 3.1.2.27]
* Hacl1 (117706255): 2-hydroxyacyl-CoA lyase 1 isoform X1 [K12261; EC 4.1.2.63]
* Hsd17b4 (117719952): peroxisomal multifunctional enzyme type 2 [K12405; EC 1.1.1.-, 4.2.1.107, 4.2.1.119]
* Ech1 (117695946): delta(3,5)-Delta(2,4)-dienoyl-CoA isomerase, mitochondrial [K12663; EC 5.3.3.21]
* Decr2 (117711546): peroxisomal 2,4-dienoyl-CoA reductase [(3E)-enoyl-CoA-producing] isoform X1 [K13237; EC 1.3.1.124]
* Eci2 (117713652): enoyl-CoA delta isomerase 2 isoform X1 [K13239; EC 5.3.3.8]
* 117713653: enoyl-CoA delta isomerase 3, peroxisomal-like [K13239; EC 5.3.3.8]
* Nos2 (117710677): nitric oxide synthase, inducible isoform X1 [K13241; EC 1.14.13.39]
* Pmvk (117706550): phosphomevalonate kinase [K13273; EC 2.7.4.2]
* 117693365: peroxiredoxin-1-like [K13279; EC 1.11.1.24]
* Prdx1 (117709186): peroxiredoxin-1 [K13279; EC 1.11.1.24]
* 117717068: peroxiredoxin-1-like [K13279; EC 1.11.1.24]
* 117720334: glutathione S-transferase kappa 1-like isoform X2 [K13299; EC 2.5.1.18]
* Gstk1 (117720353): glutathione S-transferase kappa 1 isoform X2 [K13299; EC 2.5.1.18]
* Pex16 (117704684): peroxin-16 [K13335]
* Pex3 (117700130): peroxisomal biogenesis factor 3 [K13336]
* Pex3 (143440171): peroxisomal biogenesis factor 3 [K13336]
* Pex19 (117721961): peroxin-19 [K13337]
* Pex1 (117720881): peroxisomal ATPase PEX1 isoform X1 [K13338; EC 3.6.4.-]
* Pex6 (117722489): peroxisome biogenesis factor 6 isoform X1 [K13339; EC 3.6.4.-]
* Pex26 (117715559): peroxin-26 [K13340]
* Pex7 (143441023): peroxin-7 [K13341]
* Pex5l (117707573): PEX5-related protein isoform X14 [K13342]
* Pex5 (117714836): peroxisomal biogenesis factor 5 isoform X1 [K13342]
* Pex14 (117709218): peroxisomal membrane protein PEX14 isoform X1 [K13343]
* Pex13 (117712625): peroxin-13 [K13344]
* Pex12 (117711453): peroxisome assembly protein 12 [K13345]
* Pex10 (117708422): peroxisome biogenesis factor 10 [K13346; EC 2.3.2.27]
* Pxmp2 (117698035): peroxisomal membrane protein 2 [K13347]
* Mpv17 (117717243): protein Mpv17 [K13348]
* Mpv17l2 (117721711): protein Mpv17 [K13348]
* Mpv17l (117709957): Mpv17-like protein [K13349]
* Pxmp4 (117702640): peroxisomal membrane protein 4 [K13350]
* Pex11a (117718962): peroxisomal membrane protein 11A [K13351]
* Pex11b (117707863): peroxisomal membrane protein 11B [K13352]
* Pex11g (143438173): peroxisomal membrane protein 11C isoform X1 [K13353]
* Slc25a17 (117719342): peroxisomal membrane protein PMP34 [K13354]
* Nudt19 (117705007): acyl-coenzyme A diphosphatase NUDT19 [K13355; EC 3.6.1.77]
* Far2 (117714888): fatty acyl-CoA reductase 2 [K13356; EC 1.2.1.84]
* Nudt7 (117723460): peroxisomal coenzyme A diphosphatase NUDT7 isoform X1 [K17879; EC 3.6.1.77]

Name of this pathway: Peroxisome - Arvicanthis niloticus (African grass rat)
KEGG pathway anu04146
Class: Cellular Processes > Transport and catabolism
